XMP biosynthesis via de novo pathway in Phnomibacter ginsenosidimutans

Class: Purine metabolism. Proteins placed by automatic annotation (unreviewed entries).

Sub-pathway: XMP from IMP
Step 1 of 1: IMP dehydrogenase (EC 1.1.1.205). Genes: guaB (GLV81_15175, A0A6I6G920)
  IMP + NAD(+) + H2O = XMP + NADH + H(+) [RHEA:11708]
